Sobic.010G215700 targets
Sorghum bicolor, PlantRegMap

Method: promoter motif matches that lie in conserved elements or pass the FunTFBS conservation filter

Targets with a functional binding site (FunTFBS) (16):
Sobic.001G527550, Sobic.002G143900, Sobic.002G196900, Sobic.003G347100, Sobic.003G367500, Sobic.004G079200, Sobic.005G026100, Sobic.005G134600, Sobic.005G137000, Sobic.005G200100, Sobic.006G091500, Sobic.006G140450, Sobic.007G088600, Sobic.007G171300, Sobic.007G192300, Sobic.010G014900

Targets with a motif in a conserved element (50):
Sobic.001G033600, Sobic.001G154800, Sobic.001G297800, Sobic.001G405600, Sobic.001G412400, Sobic.002G093800, Sobic.002G115900, Sobic.002G149600, Sobic.002G217900, Sobic.002G266800, Sobic.002G286566, Sobic.002G357700, Sobic.002G419900, Sobic.003G013900, Sobic.003G024600, Sobic.003G074400, Sobic.003G075000, Sobic.003G168350, Sobic.003G168425, Sobic.003G172200, Sobic.003G172250, Sobic.003G172300, Sobic.003G183850, Sobic.003G282800, Sobic.003G406600,
Sobic.004G077600, Sobic.004G113201, Sobic.004G122500, Sobic.005G026966, Sobic.006G026200, Sobic.006G026700, Sobic.006G130100, Sobic.006G144500, Sobic.006G191500, Sobic.006G272900, Sobic.007G007200, Sobic.007G008600, Sobic.007G022700, Sobic.007G074700, Sobic.007G092300, Sobic.007G109500, Sobic.008G017400, Sobic.008G171300, Sobic.009G052500, Sobic.009G173400, Sobic.009G233400, Sobic.009G237900, Sobic.009G255600, Sobic.010G030100, Sobic.010G077225
